tRNA modification in Histophilus somni 2336

Genome GCF_000019405.1 (Gammaproteobacteria); 39 of 67 orthologous groups present.

- DusA, tRNA-dihydrouridine synthase (COG0042; EC 1.3.1.91): HSM_RS01680 (WP_011609444.1, 309 aa), HSM_RS08280 (WP_012340739.1, 327 aa), HSM_RS10015 (WP_012341019.1, 328 aa)
  (1) 5,6-dihydrouridine(20) in tRNA + NADP(+) = uridine(20) in tRNA + NADPH + H(+). (2) 5,6-dihydrouridine(20) in tRNA + NAD(+) = uridine(20) in tRNA + NADH + H(+)
- MiaA, tRNA A37 N6-isopentenylltransferase MiaA (COG0324; EC 2.5.1.75): HSM_RS08080 (WP_012340709.1, 311 aa)
  adenosine(37) in tRNA + dimethylallyl diphosphate = N(6)-dimethylallyladenosine(37) in tRNA + diphosphate
- MiaB, tRNA A37 methylthiotransferase MiaB (COG0621; EC 2.8.4.3): HSM_RS03000 (WP_012341417.1, 443 aa), HSM_RS08095 (WP_011609310.1, 474 aa)
  N(6)-dimethylallyladenosine(37) in tRNA + (sulfur carrier)-SH + AH2 + 2 S-adenosyl-L-methionine = 2-methylsulfanyl-N(6)-dimethylallyladenosine(37) in tRNA + (sulfur carrier)-H + 5'-deoxyadenosine + L-methionine + A + S-adenosyl-L-homocysteine + 2 H(+)
- TsaB, tRNA A37 threonylcarbamoyladenosine modification protein TsaB (COG1214): HSM_RS06230 (WP_012340379.1, 238 aa)
- TsaC, tRNA A37 threonylcarbamoyladenosine synthetase subunit TsaC/SUA5/YrdC (COG0009; EC 2.7.7.87): HSM_RS06270 (WP_011608895.1, 207 aa), HSM_RS09800 (WP_012340981.1, 183 aa)
  L-threonine + hydrogencarbonate + ATP = L-threonylcarbamoyladenylate + diphosphate + H2O
- TsaD, tRNA A37 threonylcarbamoyltransferase TsaD (COG0533; EC 2.3.1.234): HSM_RS03770 (WP_012341562.1, 342 aa)
  L-threonylcarbamoyladenylate + adenosine(37) in tRNA = N(6)-L-threonylcarbamoyladenosine(37) in tRNA + AMP + H(+)
- TsaE, tRNA A37 threonylcarbamoyladenosine biosynthesis protein TsaE (COG0802): HSM_RS08065 (WP_012340706.1, 156 aa)
- TcdA, tRNA A37 threonylcarbamoyladenosine dehydratase (COG1179): HSM_RS04175 (WP_012341630.1, 255 aa)
- Bud32, tRNA A37 threonylcarbamoyltransferase component Bud32 (COG3642): HSM_RS06655 (WP_011608971.1, 240 aa)
- TrmB, tRNA G46 N7-methylase TrmB (COG0220; EC 2.1.1.33): HSM_RS09415 (WP_012340923.1, 251 aa)
  guanosine(46) in tRNA + S-adenosyl-L-methionine = N(7)-methylguanosine(46) in tRNA + S-adenosyl-L-homocysteine
- TrmD, tRNA G37 N-methylase TrmD (COG0336; EC 2.1.1.228): HSM_RS00850 (WP_011608449.1, 245 aa)
  guanosine(37) in tRNA + S-adenosyl-L-methionine = N(1)-methylguanosine(37) in tRNA + S-adenosyl-L-homocysteine + H(+)
- MnmA, tRNA U34 2-thiouridine synthase MnmA/TrmU, contains the PP-loop ATPase domain (COG0482; EC 2.8.1.13): HSM_RS09460 (WP_012340931.1, 383 aa)
  S-sulfanyl-L-cysteinyl-[protein] + uridine(34) in tRNA + AH2 + ATP = 2-thiouridine(34) in tRNA + L-cysteinyl-[protein] + A + AMP + diphosphate + H(+)
- MnmC, tRNA U34 5-methylaminomethyl-2-thiouridine-forming methyltransferase MnmC (COG4121; EC 2.1.1.61): HSM_RS05195 (WP_012340203.1, 676 aa)
  5-aminomethyl-2-thiouridine(34) in tRNA + S-adenosyl-L-methionine = 5-methylaminomethyl-2-thiouridine(34) in tRNA + S-adenosyl-L-homocysteine + H(+)
- MnmE, tRNA U34 5-carboxymethylaminomethyl modifying GTPase MnmE/TrmE (COG0486): HSM_RS10395 (WP_012341072.1, 452 aa)
- MnmG, tRNA U34 5-carboxymethylaminomethyl modifying enzyme MnmG/GidA (COG0445): HSM_RS09570 (WP_012340948.1, 629 aa)
- PcnB, tRNA nucleotidyltransferase/poly(A) polymerase (COG0617; EC 2.7.7.72): HSM_RS01885 (WP_178384357.1, 416 aa), HSM_RS07735 (WP_012340642.1, 457 aa)
  a tRNA precursor + 2 CTP + ATP = a tRNA with a 3' CCA end + 3 diphosphate
- QueA, S-adenosylmethionine:tRNA-ribosyltransferase-isomerase (queuine synthetase) (COG0809; EC 2.4.99.17): HSM_RS01545 (WP_011609470.1, 356 aa)
  7-aminomethyl-7-carbaguanosine(34) in tRNA + S-adenosyl-L-methionine = epoxyqueuosine(34) in tRNA + adenine + L-methionine + 2 H(+)
- QueE, 7-carboxy-7-deazaguanine synthase NrdG/QueE (COG0602; EC:4.3.99.3): HSM_RS02700 (WP_012341371.1, 155 aa)
  6-carboxy-5,6,7,8-tetrahydropterin + H(+) = 7-carboxy-7-carbaguanine + NH4(+)
- QueFC, NADPH-dependent 7-cyano-7-deazaguanine reductase QueF, C-terminal domain (COG0780; EC 1.7.1.13): HSM_RS06855 (WP_012340484.1, 279 aa)
  7-aminomethyl-7-carbaguanine + 2 NADP(+) = 7-cyano-7-carbaguanine + 2 NADPH + 3 H(+)
- SpoU, tRNA G18 (ribose-2'-O)-methylase SpoU (COG0566; EC 2.1.1.34): HSM_RS00090 (WP_011608304.1, 245 aa), HSM_RS00870 (WP_012340832.1, 350 aa)
  guanosine(18) in tRNA + S-adenosyl-L-methionine = 2'-O-methylguanosine(18) in tRNA + S-adenosyl-L-homocysteine + H(+)
- TadA, tRNA(Arg) A34 adenosine deaminase TadA (COG0590; EC 3.5.4.33): HSM_RS02000 (WP_075290471.1, 158 aa)
  adenosine(34) in tRNA + H2O + H(+) = inosine(34) in tRNA + NH4(+)
- RluF, tRNA(Tyr)-35 pseudouridylate synthase RluF (COG1187): HSM_RS06275 (WP_012340386.1, 348 aa), HSM_RS09290 (WP_012340903.1, 227 aa)
- Tgt, Queuine/archaeosine tRNA-ribosyltransferase (COG0343; EC 2.4.2.29): HSM_RS01550 (WP_041605219.1, 376 aa)
  7-aminomethyl-7-carbaguanine + guanosine(34) in tRNA = 7-aminomethyl-7-carbaguanosine(34) in tRNA + guanine
- TilS, tRNA(Ile)-lysidine synthase TilS/MesJ or tRNA-C32 2-thiocytidine synthase TtcA (COG0037; EC 6.3.4.19;EC 2.8.1.-): HSM_RS06910 (WP_012340493.1, 314 aa), HSM_RS07265 (WP_012340560.1, 427 aa)
  cytidine(34) in tRNA(Ile2) + L-lysine + ATP = lysidine(34) in tRNA(Ile2) + AMP + diphosphate + H(+)
- TmcA, tRNA(Met) C34 N-acetyltransferase TmcA (COG1444; EC 2.3.1.193): HSM_RS03145 (WP_012341442.1, 643 aa)
  cytidine(34) in elongator tRNA(Met) + acetyl-CoA + ATP + H2O = N(4)-acetylcytidine(34) in elongator tRNA(Met) + ADP + phosphate + CoA + H(+)
- Trm4, tRNA-C34 or C48 C5-methylase Trm4/Trm9 (COG0144; EC:2.1.1.229;EC 2.1.1.-): HSM_RS09970 (WP_012341011.1, 462 aa)
  5-(carboxymethyl)uridine(34) in tRNA + S-adenosyl-L-methionine = 5-(2-methoxy-2-oxoethyl)uridine(34) in tRNA + S-adenosyl-L-homocysteine
- Trm7, tRNA-C32/G34 (ribose-2'-O)-methylase Trm7 (COG0293; EC 2.1.1.205): HSM_RS06080 (WP_012340354.1, 209 aa)
  cytidine(32)/guanosine(34) in tRNA + 2 S-adenosyl-L-methionine = 2'-O-methylcytidine(32)/2'-O-methylguanosine(34) in tRNA + 2 S-adenosyl-L-homocysteine + 2 H(+)
- TrmA, tRNA/tmRNA/rRNA uracil-C5-methylase, TrmA/RlmC/RlmD family (COG2265; EC 2.1.1.35;EC 2.1.1.189;EC 2.1.1.190): HSM_RS00905 (WP_012340885.1, 366 aa), HSM_RS10235 (WP_012341042.1, 439 aa)
  uridine(54) in tRNA + S-adenosyl-L-methionine = 5-methyluridine(54) in tRNA + S-adenosyl-L-homocysteine + H(+); uridine(747) in 23S rRNA + S-adenosyl-L-methionine = 5-methyluridine(747) in 23S rRNA + S-adenosyl-L-homocysteine + H(+); uridine(1939) in 23S rRNA + S-adenosyl-L-methionine = 5-methyluridine(1939) in 23S rRNA + S-adenosyl-L-homocysteine + H(+)
- TrmJ, tRNA-C32,U32 (ribose-2'-O)-methylase TrmJ or a related methyltransferase (COG0565; EC 2.1.1.200): HSM_RS00775 (WP_011608433.1, 246 aa)
  (1) cytidine(32) in tRNA + S-adenosyl-L-methionine = 2'-O-methylcytidine(32) in tRNA + S-adenosyl-L-homocysteine + H(+). (2) uridine(32) in tRNA + S-adenosyl-L-methionine = 2'-O-methyluridine(32) in tRNA + S-adenosyl-L-homocysteine + H(+)
- Dcm, tRNA-C38 C5-methylase DNMT2/TRDMT1 (COG0270; EC 2.1.1.204): HSM_RS03050 (WP_012341425.1, 372 aa), HSM_RS03535 (WP_012341517.1, 252 aa), HSM_RS04110 (WP_012341616.1, 323 aa), HSM_RS04450 (WP_012341670.1, 365 aa), HSM_RS04915 (WP_012341753.1, 408 aa)
  cytidine(38) in tRNA + S-adenosyl-L-methionine = 5-methylcytidine(38) in tRNA + S-adenosyl-L-homocysteine + H(+)
- CmoM, tRNA-U34 5-carboxymethoxyuridine methylase CmoM (COG2227; EC:2.1.1.-): HSM_RS08130 (WP_012340716.1, 238 aa)
- TapT, tRNA-U47 aminocarboxypropyltransferase TapT (COG1187; EC:2.5.1.25): HSM_RS06275 (WP_012340386.1, 348 aa), HSM_RS09290 (WP_012340903.1, 227 aa)
  a uridine in tRNA + S-adenosyl-L-methionine = a 3-[(3S)-3-amino-3-carboxypropyl]uridine in tRNA + S-methyl-5'-thioadenosine + H(+)
- TrmL, tRNA(Leu) C34 or U34 (ribose-2'-O)-methylase TrmL, contains SPOUT domain (COG0219; EC 2.1.1.207): HSM_RS01940 (WP_012341233.1, 161 aa)
  (1) cytidine(34) in tRNA + S-adenosyl-L-methionine = 2'-O-methylcytidine(34) in tRNA + S-adenosyl-L-homocysteine + H(+). (2) 5-carboxymethylaminomethyluridine(34) in tRNA(Leu) + S-adenosyl-L-methionine = 5-carboxymethylaminomethyl-2'-O-methyluridine(34) in tRNA(Leu) + S-adenosyl-L-homocysteine + H(+)
- TrmN6, tRNA1(Val) A37 N6-methylase TrmN6 (COG4123; EC 2.1.1.223): HSM_RS01650 (WP_012341184.1, 236 aa)
  adenosine(37) in tRNA1(Val) + S-adenosyl-L-methionine = N(6)-methyladenosine(37) in tRNA1(Val) + S-adenosyl-L-homocysteine + H(+)
- TrmO, tRNA (Thr-GGU) A37 N6-methylase (COG1720; EC 2.1.1.-): HSM_RS00440 (WP_012341668.1, 240 aa)
- Trm14, tRNA-G6 N2-methylase Trm14 (COG0116; EC 2.1.1.256): HSM_RS07715 (WP_012340636.1, 718 aa)
  guanosine(6) in tRNA + S-adenosyl-L-methionine = N(2)-methylguanosine(6) in tRNA + S-adenosyl-L-homocysteine + H(+)
- TruA, tRNA-U38,U39,U40 pseudouridine synthase TruA (COG0101; EC 5.4.99.12): HSM_RS04125 (WP_012341619.1, 269 aa)
  uridine(38/39/40) in tRNA = pseudouridine(38/39/40) in tRNA
- TruB, tRNA-U55 pseudouridine synthase TruB (COG0130; EC 5.4.99.25): HSM_RS06685 (WP_011608976.1, 308 aa)
  uridine(55) in tRNA = pseudouridine(55) in tRNA
- TruD, tRNA(Glu) U13 pseudouridine synthase TruD (COG0585; EC 5.4.99.27): HSM_RS02545 (WP_012341338.1, 335 aa)
  uridine(13) in tRNA = pseudouridine(13) in tRNA
Not found in this genome: MiaE (COG4445), Pcc1 (COG2892), Trm11 (COG1041), QueC (COG0603), QueD (COG0720), QueG (COG1600), CCA1 (COG1746), Cgi121 (COG1617), Gcd14 (COG2519), Pus10 (COG1258), SEN2 (COG1676), SelU (COG2603), Tan1 (COG1818), Thg1 (COG4021), TiaS (COG1571), TmcAL (COG1323), Trl1 (COG5324), Trm5 (COG2520), TrmFO (COG1206), CmoB (COG0500), TrmK (COG2384), TrmR (COG4122), TrmY (COG1901), Trm1 (COG1867), Trm10 (COG2419), Tyw1 (COG0731), Tyw3 (COG1590),  (COG2117)
